AMP biosynthesis via de novo pathway in Spiroplasma phoeniceum P40

Class: Purine metabolism. Proteins placed by automatic annotation (unreviewed entries).

Sub-pathway: AMP from IMP
Step 1 of 2: adenylosuccinate synthase (EC 6.3.4.4). Genes: purA (SDAV_00881, A0A345DNS6)
  IMP + L-aspartate + GTP = N(6)-(1,2-dicarboxyethyl)-AMP + GDP + phosphate + 2 H(+) [RHEA:15753]
Step 2 of 2: adenylosuccinate lyase (EC 4.3.2.2). Genes: SDAV_00880 (A0A345DNS5)
  N(6)-(1,2-dicarboxyethyl)-AMP = fumarate + AMP [RHEA:16853]
  (2S)-2-[5-amino-1-(5-phospho-beta-D-ribosyl)imidazole-4-carboxamido]succinate = 5-amino-1-(5-phospho-beta-D-ribosyl)imidazole-4-carboxamide + fumarate [RHEA:23920]
